# Protein biosynthesis > organelle machinery > plastidial ribosome > plastidial ribosome-associated proteins

Organism: Lolium perenne
Source: MapMan bin assignment (PLAZA 5.0)

Protein biosynthesis > organelle machinery > plastidial ribosome > plastidial ribosome-associated proteins > hibernation-promoting factor (PSRP1) (1):
- V3.Lp_chr4_0G462

Protein biosynthesis > organelle machinery > plastidial ribosome > plastidial ribosome-associated proteins > ribosome biogenesis factor (PAC) (1):
- V3.Lp_chr1_0G13152

Protein biosynthesis > organelle machinery > plastidial ribosome > plastidial ribosome-associated proteins > ribosome biogenesis factor (CRASS) (1):
V3.Lp_chr1_0G6528

Protein biosynthesis > organelle machinery > plastidial ribosome > plastidial ribosome-associated proteins > ribosome biogenesis factor (RsgA) (1):
- V3.Lp_chr2_0G14548

Protein biosynthesis > organelle machinery > plastidial ribosome > plastidial ribosome-associated proteins > ribosome biogenesis factor (CGL20) (1):
V3.Lp_chr6_0G11848

Protein biosynthesis > organelle machinery > plastidial ribosome > plastidial ribosome-associated proteins > ribosome biogenesis factor (RBF1) (1):
- V3.Lp_chr7_0.1G3756

Protein biosynthesis > organelle machinery > plastidial ribosome > plastidial ribosome-associated proteins > ribosome biogenesis GTPase (RgbA) (1):
V3.Lp_chr1_0G16386

Identifier: 17.7.2.3
Parent bin: Protein biosynthesis > organelle machinery > plastidial ribosome
Child terms with annotated genes: Protein biosynthesis > organelle machinery > plastidial ribosome > plastidial ribosome-associated proteins > hibernation-promoting factor (PSRP1) (1); Protein biosynthesis > organelle machinery > plastidial ribosome > plastidial ribosome-associated proteins > ribosome biogenesis factor (PAC) (1); Protein biosynthesis > organelle machinery > plastidial ribosome > plastidial ribosome-associated proteins > ribosome biogenesis factor (CRASS) (1); Protein biosynthesis > organelle machinery > plastidial ribosome > plastidial ribosome-associated proteins > ribosome biogenesis factor (RsgA) (1); Protein biosynthesis > organelle machinery > plastidial ribosome > plastidial ribosome-associated proteins > ribosome biogenesis factor (CGL20) (1); Protein biosynthesis > organelle machinery > plastidial ribosome > plastidial ribosome-associated proteins > ribosome biogenesis factor (RBF1) (1); Protein biosynthesis > organelle machinery > plastidial ribosome > plastidial ribosome-associated proteins > ribosome biogenesis GTPase (RgbA) (1)
